L-ascorbate biosynthesis in Linderina pennispora

Class: Cofactor biosynthesis. Proteins placed by automatic annotation (unreviewed entries).

Member: D-arabinono-1,4-lactone oxidase (EC 1.1.3.37). Genes: DL89DRAFT_316115 (A0A1Y1W9E0)
  D-arabinono-1,4-lactone + O2 = dehydro-D-arabinono-1,4-lactone + H2O2 + H(+) [RHEA:23756]
